FAD biosynthesis in Methanolobus vulcani

Class: Cofactor biosynthesis. Proteins placed by automatic annotation (unreviewed entries).

Sub-pathway: FAD from FMN
Step 1 of 1: FAD synthase (EC 2.7.7.2). Genes: ribL (SAMN04488589_2546, A0A7Z7FFF1), ribL (FKV42_12895, A0A7Z8P195)
  FMN + ATP + H(+) = FAD + diphosphate [RHEA:17237]
